A KEGG organism pathway
Organism: Ahrensia marina (Prokaryotes > Bacteria > Alphaproteobacteria > Ahrensia)
Projected from a reference pathway through KEGG orthologs, so not all of it need apply to this organism.

Reactions
* Succinate + Quinone => Fumarate + Hydroquinone. Quinone + Succinate <=> Hydroquinone + Fumarate (R02164, EC 1.3.5.1). Catalysed by succinate dehydrogenase flavoprotein subunit: sdhA (ABWH92_07085); succinate dehydrogenase iron-sulfur subunit: ABWH92_07075; succinate dehydrogenase cytochrome b subunit: sdhC (ABWH92_07095); succinate dehydrogenase membrane anchor subunit: sdhD (ABWH92_07090).
* Ubiquinone + NADH + H+ => Ubiquinol + NAD+. Ubiquinone + NADH + H+ + 4 H+ <=> Ubiquinol + NAD+ + 4 H+ (R11945, EC 7.1.1.2). Catalysed by NADH-quinone oxidoreductase subunit A: ABWH92_14375; NADH-quinone oxidoreductase subunit B: ABWH92_14370; NADH-quinone oxidoreductase subunit C: ABWH92_14365; NADH-quinone oxidoreductase subunit D: ABWH92_14360; NADH-quinone oxidoreductase subunit E: nuoE (ABWH92_14355); NADH-quinone oxidoreductase subunit F: nuoF (ABWH92_14350); NADH-quinone oxidoreductase subunit G: nuoG (ABWH92_14335); NADH-quinone oxidoreductase subunit H: nuoH (ABWH92_14330); NADH-quinone oxidoreductase subunit I: nuoI (ABWH92_14325); NADH-quinone oxidoreductase subunit J: ABWH92_14320; NADH-quinone oxidoreductase subunit K: nuoK (ABWH92_14315); NADH-quinone oxidoreductase subunit L: nuoL (ABWH92_14310); NADH-quinone oxidoreductase subunit M: ABWH92_14305; NADH-quinone oxidoreductase subunit N: nuoN (ABWH92_14300).

Other genes on the map
* petA (ABWH92_09750): (GenBank) ubiquinol-cytochrome c reductase iron-sulfur subunit [K00411; EC 7.1.1.8]
* ABWH92_09755: cytochrome b/b6 [K00412]
* ABWH92_09760: cytochrome c1 [K00413]
* ABWH92_02310: heme o synthase [K02257; EC 2.5.1.141]
* ABWH92_02295: cytochrome c oxidase subunit 3 [K02276; EC 7.1.1.9]
* ctaD (ABWH92_02315): (GenBank) cytochrome c oxidase subunit I [K02274; EC 7.1.1.9]
* coxB (ABWH92_02320): (GenBank) cytochrome c oxidase subunit II [K02275; EC 7.1.1.9]
* ABWH92_02300: cytochrome c oxidase assembly protein [K02258]
* ABWH92_14705: COX15/CtaA family protein [K02259; EC 1.17.99.9]
* ccoN (ABWH92_09440): (GenBank) cytochrome-c oxidase, cbb3-type subunit I [K00404; EC 7.1.1.9]
* ccoO (ABWH92_09435): (GenBank) cytochrome-c oxidase, cbb3-type subunit II [K00405]
* ABWH92_09430: cbb3-type cytochrome c oxidase subunit 3 [K00407]
* ccoP (ABWH92_09425): (GenBank) cytochrome-c oxidase, cbb3-type subunit III [K00406]
* ABWH92_16095: cytochrome ubiquinol oxidase subunit I [K00425; EC 7.1.1.7]
* ABWH92_16100: cytochrome d ubiquinol oxidase subunit II [K00426; EC 7.1.1.7]
* ABWH92_00835: c-type cytochrome [K08738]
* ABWH92_02635: cytochrome c family protein [K08738]
* ABWH92_09040: cytochrome c family protein [K08738]
* atpA (ABWH92_07140): (GenBank) F0F1 ATP synthase subunit alpha [K02111; EC 7.1.2.2, 7.2.2.1]
* atpD (ABWH92_07130): (GenBank) F0F1 ATP synthase subunit beta [K02112; EC 7.1.2.2, 7.2.2.1]
* ABWH92_07135: F0F1 ATP synthase subunit gamma [K02115]
* ABWH92_07145: F0F1 ATP synthase subunit delta [K02113]
* ABWH92_07125: F0F1 ATP synthase subunit epsilon [K02114]
* ABWH92_00490: F0F1 ATP synthase subunit A [K02108]
* ABWH92_00475: ATP F0F1 synthase subunit B [K02109]
* ABWH92_00480: F0F1 ATP synthase subunit B [K02109]
* ABWH92_00485: F0F1 ATP synthase subunit C [K02110]
* ppa (ABWH92_05980): (GenBank) inorganic diphosphatase [K01507; EC 3.6.1.1]
* ABWH92_15795: RNA degradosome polyphosphate kinase [K00937; EC 2.7.4.1]
* ppk2 (ABWH92_03045): (GenBank) polyphosphate kinase 2 [K22468; EC 2.7.4.34]
* ppk2 (ABWH92_15550): (GenBank) polyphosphate kinase 2 [K22468; EC 2.7.4.34]

This pathway is Oxidative phosphorylation - Ahrensia marina.
KEGG pathway amax00190
Class: Metabolism > Energy metabolism

Modules complete in this genome
* Cytochrome c oxidase, cbb3-type (M00156)
* NADH:quinone oxidoreductase, prokaryotes (M00144)
* Succinate dehydrogenase, prokaryotes (M00149)
* Cytochrome bc1 complex respiratory unit (M00151)
* Cytochrome c oxidase, prokaryotes (M00155)
* F-type ATPase, prokaryotes and chloroplasts (M00157)
